TRNA-queuosine biosynthesis in Finegoldia magna ATCC 29328

Class: tRNA modification. Proteins placed by automatic annotation (unreviewed entries).

Member: tRNA-guanosine(34) preQ1 transglycosylase (EC 2.4.2.29). Genes: tgt (FMG_0813, B0S1J1)
  7-aminomethyl-7-carbaguanine + guanosine(34) in tRNA = 7-aminomethyl-7-carbaguanosine(34) in tRNA + guanine [RHEA:24104]
Member: epoxyqueuosine reductase (EC 1.17.99.6). Genes: queH (FMG_0289, B0S0S9)
  epoxyqueuosine(34) in tRNA + AH2 = queuosine(34) in tRNA + A + H2O [RHEA:32159]
